TCA cycle, glyoxylate bypass in Thermus thermophilus HB8

Genome GCF_000091545.1 (Deinococcota); 2 of 2 orthologous groups present.

- AceA, Isocitrate lyase (COG2224; EC 4.1.3.1): TTH_RS09320 (WP_011173860.1, 435 aa)
- AceB, Malate synthase (COG2225; EC 2.3.3.9): TTH_RS02640 (WP_011227987.1, 520 aa)
